EMBL GEMs Mycobacterium thermoresistibile ATCC 19527: Sulfur metabolism
Organism: Mycobacterium thermoresistibile ATCC 19527
7 reactions and 4 genes.
The model file names no subsystems; reactions are grouped by the subsystem or pathway that their identifiers have in BiGG, VMH, KEGG or MetaCyc, so a group may be only a fragment of its pathway.

reaction | equation | compartment | EC | gene rule | PMID
FDMOtau: FMNH2 dependent monooxygenase | Reduced FMN + O2 + Taurine → Aminoacetaldehyde + FMN + H+ + H2O + Sulfite | cytosol | - | WP_085975098.1 | -
ALDD31: Aminoacetaldehyde oxidation | Aminoacetaldehyde + H2O + NAD+ → Glycine + 2 H+ + NADH | cytosol | - | WP_003926594.1 | -
SULRi: Sulfite reductase (NADPH2) | 5 H+ + 3 NADPH + Sulfite → 3 H2O + Hydrogen sulfide + 3 NADP+ | cytosol | 1.8.1.2 | - | -
TSULR3e: Thiosulfate Reductase | 2 Reduced glutathione + Thiosulfate ⇌ Oxidized glutathione + Hydrogen sulfide + Sulfite | cytosol | 2.8.1.3 | - | -
MSHAMID | H2O + Bimane conjugated mycothiol (mtb) → 1D-myo-inositol 2-deoxy-D-glucopyranoside + Acetyl-cystine-bimane | cytosol | - | WP_040546100.1 | -
MSHS: Mycothiol synthase | Acetyl-CoA + Cys-1D-myo-inositol 2-deoxy-D-glucopyranoside → CoA + Mycothiol (reduced) | cytosol | - | WP_003926215.1 | -
MSULR: Metanesulfonate reductase  NADPH2 | 3 H2O + 3 NADP+ + Methanethiol ⇌ 4 H+ + Methanesulfonate + 3 NADPH | cytosol | 1.8.2.2 | - | -